Prephenate biosynthesis in Ruthenibacterium lactatiformans

Class: Metabolic intermediate biosynthesis. Proteins placed by automatic annotation (unreviewed entries).

Sub-pathway: prephenate from chorismate
Step 1 of 1: chorismate mutase (EC 5.4.99.5); prephenate dehydratase (EC 4.2.1.51). Genes: TQ39_08345 (A0A0D8J077)
  chorismate = prephenate [RHEA:13897]
  prephenate + H(+) = 3-phenylpyruvate + CO2 + H2O [RHEA:21648]
